Carbohydrate-active enzymes of one genome, by CAZy family (locus or protein name [GenBank protein]).
Glycoside Hydrolases (GH) in 92 proteins; GlycosylTransferases (GT) in 211 proteins; Polysaccharide Lyases (PL) in 1 proteins; Carbohydrate Esterases (CE) in 2 proteins; Auxiliary Activitys (AA) in 1 proteins; Carbohydrate-Binding Modules (CBM) in 36 proteins

GH1
  AB1E19_008327 [XFG04703.1]
  AB1E19_004822 [XFG01198.1]
GH1+GH1
  AB1E19_009519 [XFG05895.1]
  AB1E19_004862 [XFG01238.1]
GH1+GH1+GH1+GH1
  AB1E19_001387 [XFF97762.1]
GH2
  AB1E19_004752 [XFG01128.1]
  AB1E19_017745 [XFG14121.1]
  AB1E19_017746 (fragment) [XFG14122.1]
GH13
  AB1E19_008641 [XFG05017.1]
  AB1E19_019177 [XFG15553.1]
GH13+GH13
  AB1E19_002238 [XFF98613.1]
GH13+GH133
  AB1E19_002218 [XFF98593.1]
GH18
  AB1E19_002301 [XFF98676.1]
  AB1E19_002305 [XFF98680.1]
  AB1E19_011697 (fragment) [XFG08073.1]
GH18+CBM14
  AB1E19_002302 [XFF98677.1]
  AB1E19_002304 [XFF98679.1]
GH20
  AB1E19_014806 (fragment) [XFG11182.1]
  AB1E19_008295 [XFG04671.1]
  AB1E19_015077 [XFG11453.1]
  AB1E19_015076 [XFG11452.1]
GH22
  AB1E19_003834 [XFG00210.1]
  AB1E19_015971 [XFG12347.1]
  AB1E19_003764 [XFG00140.1]
  AB1E19_003837 [XFG00213.1]
  AB1E19_020050 [XFG16426.1]
  AB1E19_014062 [XFG10438.1]
  AB1E19_003835 [XFG00211.1]
  AB1E19_003836 [XFG00212.1]
  AB1E19_014739 [XFG11115.1]
  AB1E19_009788 [XFG06164.1]
  AB1E19_003840 [XFG00216.1]
  AB1E19_003839 [XFG00215.1]
  AB1E19_003838 [XFG00214.1]
  AB1E19_003833 [XFG00209.1]
GH23
  AB1E19_008482 [XFG04858.1]
GH27
  AB1E19_004545 [XFG00921.1]
  AB1E19_019501 [XFG15877.1]
GH29
  AB1E19_000912 [XFF97287.1]
  AB1E19_007366 [XFG03742.1]
GH30
  AB1E19_002601 [XFF98976.1]
GH31
  AB1E19_007973 [XFG04349.1]
  AB1E19_014867 [XFG11243.1]
  AB1E19_019159 [XFG15535.1]
GH31+GH31
  AB1E19_003012 [XFF99387.1]
  AB1E19_000479 [XFF96854.1]
  AB1E19_003013 [XFF99388.1]
GH33
  AB1E19_001654 [XFF98029.1]
  AB1E19_016697 [XFG13073.1]
  AB1E19_001734 [XFF98109.1]
  AB1E19_011134 [XFG07510.1]
GH35
  AB1E19_015922 [XFG12298.1]
  AB1E19_001165 [XFF97540.1]
GH35+GH35
  AB1E19_010819 (fragment) [XFG07195.1]
GH37
  AB1E19_011521 [XFG07897.1]
  AB1E19_011520 (fragment) [XFG07896.1]
GH38
  AB1E19_005140 [XFG01516.1]
  AB1E19_015593 [XFG11969.1]
  AB1E19_005142 [XFG01518.1]
  AB1E19_005141 [XFG01517.1]
  AB1E19_005138 [XFG01514.1]
  AB1E19_005139 [XFG01515.1]
  AB1E19_005225 [XFG01601.1]
  AB1E19_006108 [XFG02484.1]
  AB1E19_015487 [XFG11863.1]
GH47
  AB1E19_009272 [XFG05648.1]
  AB1E19_016031 [XFG12407.1]
  AB1E19_010157 [XFG06533.1]
  AB1E19_002362 [XFF98737.1]
  AB1E19_009270 [XFG05646.1]
  AB1E19_000936 [XFF97311.1]
  AB1E19_007128 [XFG03504.1]
  AB1E19_012200 [XFG08576.1]
GH56
  AB1E19_003134 (fragment) [XFF99509.1]
  AB1E19_003133 [XFF99508.1]
  AB1E19_003136 [XFF99511.1]
  AB1E19_016188 [XFG12564.1]
GH56+GH56
  AB1E19_016189 [XFG12565.1]
GH59
  AB1E19_007586 [XFG03962.1]
GH63
  AB1E19_008530 [XFG04906.1]
GH65
  AB1E19_019456 [XFG15832.1]
GH79
  AB1E19_018226 [XFG14602.1]
  AB1E19_005078 [XFG01454.1]
GH84
  AB1E19_018186 [XFG14562.1]
GH85
  AB1E19_014876 [XFG11252.1]
GH89
  AB1E19_014645 [XFG11021.1]
GH99
  AB1E19_007237 [XFG03613.1]
  AB1E19_001792 [XFF98167.1]
GH116
  AB1E19_006670 [XFG03046.1]
GHnc
  AB1E19_019419 [XFG15795.1]
GT1
  AB1E19_004696 [XFG01072.1]
  AB1E19_019595 (fragment) [XFG15971.1]
  AB1E19_004973 [XFG01349.1]
  AB1E19_001728 [XFF98103.1]
  AB1E19_004974 [XFG01350.1]
  AB1E19_015250 [XFG11626.1]
  AB1E19_004972 [XFG01348.1]
  AB1E19_015249 [XFG11625.1]
  AB1E19_002207 [XFF98582.1]
  AB1E19_004970 [XFG01346.1]
  AB1E19_004975 [XFG01351.1]
GT1+GT1
  AB1E19_004967 (fragment) [XFG01343.1]
  AB1E19_004969 (fragment) [XFG01345.1]
GT1+GT1+GT1
  AB1E19_004971 (fragment) [XFG01347.1]
GT1+GT1+GT1+GT1
  AB1E19_004968 [XFG01344.1]
GT2
  AB1E19_013724 [XFG10100.1]
  AB1E19_014795 [XFG11171.1]
  AB1E19_009532 [XFG05908.1]
  AB1E19_010333 [XFG06709.1]
  AB1E19_013178 [XFG09554.1]
  AB1E19_010641 [XFG07017.1]
GT3
  AB1E19_013627 [XFG10003.1]
  AB1E19_004209 [XFG00585.1]
GT4
  AB1E19_001398 [XFF97773.1]
  AB1E19_009554 [XFG05930.1]
  AB1E19_012683 [XFG09059.1]
  AB1E19_020348 [XFG16724.1]
  AB1E19_006727 [XFG03103.1]
GT6
  AB1E19_009188 [XFG05564.1]
  AB1E19_009212 [XFG05588.1]
  AB1E19_009191 [XFG05567.1]
  AB1E19_018900 (fragment) [XFG15276.1]
GT6+GT6+GT6
  AB1E19_009013 (fragment) [XFG05389.1]
GT7
  AB1E19_013718 (fragment) [XFG10094.1]
  AB1E19_010320 [XFG06696.1]
  AB1E19_000220 [XFF96595.1]
  AB1E19_002768 [XFF99143.1]
  AB1E19_017073 [XFG13449.1]
  AB1E19_018367 [XFG14743.1]
  AB1E19_006811 [XFG03187.1]
  AB1E19_018771 [XFG15147.1]
  AB1E19_004440 [XFG00816.1]
  AB1E19_019449 [XFG15825.1]
  AB1E19_001890 [XFF98265.1]
  AB1E19_005737 [XFG02113.1]
GT8
  AB1E19_000316 [XFF96691.1]
  AB1E19_000558 [XFF96933.1]
  AB1E19_003810 [XFG00186.1]
  AB1E19_004073 [XFG00449.1]
  AB1E19_020503 [XFG16879.1]
  AB1E19_016048 [XFG12424.1]
  AB1E19_016137 [XFG12513.1]
GT8+GT49
  AB1E19_004105 [XFG00481.1]
  AB1E19_011020 [XFG07396.1]
GT10
  AB1E19_018673 [XFG15049.1]
  AB1E19_018431 [XFG14807.1]
  AB1E19_005932 [XFG02308.1]
  AB1E19_007236 [XFG03612.1]
  AB1E19_011627 [XFG08003.1]
  AB1E19_009265 [XFG05641.1]
GT11+GT11
  AB1E19_013615 [XFG09991.1]
GT12
  AB1E19_014480 [XFG10856.1]
  AB1E19_003897 [XFG00273.1]
GT13
  AB1E19_001930 [XFF98305.1]
  AB1E19_005724 [XFG02100.1]
GT14
  AB1E19_008394 [XFG04770.1]
  AB1E19_016432 [XFG12808.1]
  AB1E19_010044 [XFG06420.1]
  AB1E19_017544 [XFG13920.1]
  AB1E19_007896 [XFG04272.1]
  AB1E19_006631 [XFG03007.1]
  AB1E19_014457 [XFG10833.1]
GT16
  AB1E19_007952 [XFG04328.1]
GT17
  AB1E19_004507 [XFG00883.1]
GT18
  AB1E19_001376 [XFF97751.1]
  AB1E19_016042 (fragment) [XFG12418.1]
  AB1E19_014898 [XFG11274.1]
GT21
  AB1E19_006978 [XFG03354.1]
GT22
  AB1E19_000308 [XFF96683.1]
  AB1E19_007868 [XFG04244.1]
  AB1E19_011593 [XFG07969.1]
  AB1E19_004612 [XFG00988.1]
GT23
  AB1E19_007724 [XFG04100.1]
GT24
  AB1E19_001625 [XFF98000.1]
  AB1E19_009376 [XFG05752.1]
GT25
  AB1E19_009118 [XFG05494.1]
  AB1E19_006292 [XFG02668.1]
  AB1E19_012197 [XFG08573.1]
GT27
  AB1E19_001430 [XFF97805.1]
  AB1E19_004411 [XFG00787.1]
  AB1E19_002864 [XFF99239.1]
GT27+CBM13
  AB1E19_000795 [XFF97170.1]
  AB1E19_006417 [XFG02793.1]
  AB1E19_006724 [XFG03100.1]
  AB1E19_017755 [XFG14131.1]
  AB1E19_012702 [XFG09078.1]
  AB1E19_001425 [XFF97800.1]
  AB1E19_005362 [XFG01738.1]
  AB1E19_017055 [XFG13431.1]
  AB1E19_011433 [XFG07809.1]
  AB1E19_018830 [XFG15206.1]
  AB1E19_006416 [XFG02792.1]
  AB1E19_003702 [XFG00078.1]
  AB1E19_001469 [XFF97844.1]
  AB1E19_002863 [XFF99238.1]
  AB1E19_007699 [XFG04075.1]
  AB1E19_008861 [XFG05237.1]
GT29
  AB1E19_009769 [XFG06145.1]
  AB1E19_001885 [XFF98260.1]
  AB1E19_008723 [XFG05099.1]
  AB1E19_004204 [XFG00580.1]
  AB1E19_005245 [XFG01621.1]
  AB1E19_002105 [XFF98480.1]
  AB1E19_017240 [XFG13616.1]
  AB1E19_019050 [XFG15426.1]
  AB1E19_000349 [XFF96724.1]
  AB1E19_014904 [XFG11280.1]
  AB1E19_012878 [XFG09254.1]
  AB1E19_020217 (fragment) [XFG16593.1]
  AB1E19_017191 [XFG13567.1]
  AB1E19_014905 [XFG11281.1]
  AB1E19_008774 [XFG05150.1]
  AB1E19_010691 (fragment) [XFG07067.1]
  AB1E19_002106 [XFF98481.1]
  AB1E19_000136 [XFF96511.1]
GT29+GT29
  AB1E19_009103 [XFG05479.1]
GT31
  AB1E19_013125 [XFG09501.1]
  AB1E19_013436 [XFG09812.1]
  AB1E19_008810 [XFG05186.1]
  AB1E19_006296 [XFG02672.1]
  AB1E19_001477 [XFF97852.1]
  AB1E19_009509 [XFG05885.1]
  AB1E19_000664 [XFF97039.1]
  AB1E19_012728 (fragment) [XFG09104.1]
  AB1E19_012636 [XFG09012.1]
  AB1E19_016950 [XFG13326.1]
  AB1E19_018795 [XFG15171.1]
  AB1E19_012049 [XFG08425.1]
  AB1E19_019693 (fragment) [XFG16069.1]
  AB1E19_017941 [XFG14317.1]
  AB1E19_000530 [XFF96905.1]
  AB1E19_002800 (fragment) [XFF99175.1]
  AB1E19_000484 [XFF96859.1]
  AB1E19_014818 [XFG11194.1]
  AB1E19_004146 [XFG00522.1]
  AB1E19_003466 [XFF99841.1]
GT31+GT7
  AB1E19_001152 [XFF97527.1]
  AB1E19_005813 [XFG02189.1]
  AB1E19_015392 [XFG11768.1]
  AB1E19_002870 [XFF99245.1]
GT32
  AB1E19_000617 [XFF96992.1]
  AB1E19_004561 [XFG00937.1]
GT33
  AB1E19_017483 [XFG13859.1]
GT35
  AB1E19_019231 (fragment) [XFG15607.1]
  AB1E19_009857 [XFG06233.1]
GT41
  AB1E19_019989 [XFG16365.1]
GT43
  AB1E19_000418 (fragment) [XFF96793.1]
  AB1E19_010805 [XFG07181.1]
  AB1E19_010818 [XFG07194.1]
  AB1E19_019158 [XFG15534.1]
GT47+GT64
  AB1E19_011033 [XFG07409.1]
  AB1E19_010496 [XFG06872.1]
  AB1E19_006450 [XFG02826.1]
  AB1E19_000944 [XFF97319.1]
GT49
  AB1E19_019302 [XFG15678.1]
GT50
  AB1E19_002726 [XFF99101.1]
GT54
  AB1E19_012786 [XFG09162.1]
  AB1E19_012296 [XFG08672.1]
  AB1E19_002833 (fragment) [XFF99208.1]
GT54+CBM94
  AB1E19_003579 [XFF99954.1]
  AB1E19_012291 [XFG08667.1]
  AB1E19_008476 [XFG04852.1]
GT57
  AB1E19_002052 [XFF98427.1]
  AB1E19_018912 [XFG15288.1]
GT58
  AB1E19_000386 [XFF96761.1]
GT59
  AB1E19_004149 [XFG00525.1]
GT61
  AB1E19_015984 [XFG12360.1]
  AB1E19_016065 [XFG12441.1]
GT64
  AB1E19_002230 [XFF98605.1]
GT65
  AB1E19_010104 [XFG06480.1]
GT66
  AB1E19_019030 [XFG15406.1]
  AB1E19_015911 [XFG12287.1]
GT68
  AB1E19_000720 [XFF97095.1]
GT76
  AB1E19_000964 [XFF97339.1]
GT90
  AB1E19_000223 [XFF96598.1]
GT98
  AB1E19_013226 [XFG09602.1]
  AB1E19_003283 [XFF99658.1]
  AB1E19_010406 [XFG06782.1]
  AB1E19_003284 [XFF99659.1]
GT105
  AB1E19_004164 [XFG00540.1]
  AB1E19_003585 [XFF99960.1]
  AB1E19_003572 [XFF99947.1]
  AB1E19_009355 [XFG05731.1]
GT109
  AB1E19_006926 [XFG03302.1]
GT110
  AB1E19_003876 [XFG00252.1]
GT117
  AB1E19_007789 [XFG04165.1]
GTnc
  AB1E19_000571 [XFF96946.1]
  AB1E19_011611 [XFG07987.1]
  AB1E19_011921 [XFG08297.1]
  AB1E19_017817 [XFG14193.1]
  AB1E19_009346 [XFG05722.1]
PLnc
  AB1E19_007151 [XFG03527.1]
CE9
  AB1E19_017411 [XFG13787.1]
CE20
  AB1E19_019015 [XFG15391.1]
AA3
  AB1E19_016123 [XFG12499.1]
CBM20
  AB1E19_005040 [XFG01416.1]
  AB1E19_007375 [XFG03751.1]
CBM21
  AB1E19_018451 [XFG14827.1]
  AB1E19_003308 [XFF99683.1]
  AB1E19_010017 [XFG06393.1]
  AB1E19_008238 [XFG04614.1]
  AB1E19_020088 (fragment) [XFG16464.1]
  AB1E19_018301 [XFG14677.1]
CBM48
  AB1E19_002395 [XFF98770.1]
  AB1E19_012593 [XFG08969.1]
CBM48+GH13
  AB1E19_000099 [XFF96474.1]
CBM50
  AB1E19_002471 [XFF98846.1]
  AB1E19_007851 [XFG04227.1]
CBM57
  AB1E19_012524 [XFG08900.1]
CBMnc
  AB1E19_009903 [XFG06279.1]

Together, these records describe Capra hircus.